Galactose metabolism in Enemella evansiae

Class: Carbohydrate metabolism. Proteins placed by automatic annotation (unreviewed entries).

Member: UDP-glucose 4-epimerase (EC 5.1.3.2). Genes: galE (CGZ94_01665, A0A255GPW2)
  UDP-alpha-D-glucose = UDP-alpha-D-galactose [RHEA:22168]
